Protoheme biosynthesis in Seohaeicola zhoushanensis

Class: Porphyrin-containing compound metabolism. Proteins placed by automatic annotation (unreviewed entries).

Sub-pathway: protoheme from protoporphyrin-IX
Step 1 of 1: protoporphyrin ferrochelatase (EC 4.98.1.1); coproporphyrin ferrochelatase (EC 4.99.1.9). Genes: HemH (GCM10017056_04170, A0A8J3GTL7)
  heme b + 2 H(+) = protoporphyrin IX + Fe(2+) [RHEA:22584]
  Fe-coproporphyrin III + 2 H(+) = coproporphyrin III + Fe(2+) [RHEA:49572]
